PGK1, PKM2, KHKC/KHKA acting as protein kinases
Organism: Equus caballus. WikiPathways WP5433.
This pathway was inferred from Homo sapiens pathway WP5433.gpml (WP5433_r127841) with a 85.0% conversion rate.
Classified as: glycolysis pathway; kinase mediated signaling pathway; eukaryotic cell

This pathway shows the variable role of metabolic kinases, PGK1, PKM1 and KHKC/KHKA, acting as protein kinases. They are able to phosphorylate and thereby activate second messenger enzymes, which greatly influence cellular functions. This Pathway is based on Figure 1 of the paper "Metabolic Kinases Moonlighting as Protein Kinases" PMID: 29463470.

Interactions:
- BECN1 => BECN1 {P} (catalysed by PGK1; PMID 28238651)
- BECN1 {P} stimulates [Autophage] (dashed line)
- PRPS2 (PRPS1) => PRPS2 (PRPS1) {P} (catalysed by 2xKHK complex; PMID 27088854)
- PRPS2 (PRPS1) {P} stimulates [De Novo nucleic acid synthesis] (dashed line)
- Fructose => F1-P (catalysed by 2xKHK complex; PMID 27356213)
- F1-P -> 1,3-BPG (dashed line)
- 1,3-BPG => 3-PG (catalysed by PGK1; PMID 27105392)
- 3-PG -> PEP (dashed line)
- PEP => Pyruvate (catalysed by PKM; PMID 25770102)
- Pyruvate => Lactate
- Glucose -> 1,3-BPG (dashed line)
- PDK1 [mitochondria] => PDK1 {P} [mitochondria] (catalysed by PGK1; PMID 26942675)
- PDK1 {P} [mitochondria] -| [Mitochondrial pyruvate metabolism] [mitochondria] (dashed line)
- Bcl2 [mitochondria] => Bcl2 {P} [mitochondria] (catalysed by PKM; PMID 28035139)
- Bcl2 {P} [mitochondria] -| [Apoptosis] [mitochondria] (dashed line)
- AKT1S1 => AKT1S1 {P} (catalysed by PKM; PMID 26876154)
- AKT1S1 {P} stimulates [mTOR1 activation] (dashed line)
- SNAP23 => SNAP23 {P} (catalysed by PKM; PMID 28067230)
- SNAP23 {P} stimulates [Exosome secretion] (dashed line)
- MYL2 => MYL2 {P} (catalysed by PKM; PMID 25412762)
- MYL2 {P} stimulates [Cytokinesis] (dashed line)
- BUB3 => BUB3 {P} (catalysed by PKM; PMID 24316223)
- BUB3 {P} stimulates [Mitosis] (dashed line)
- PAK2 => PAK2 {P} (catalysed by PKM; PMID 29335522)
- PAK2 {P} stimulates [Cell invasion] (dashed line)
- H3 [nucleus] => H3 {P} [nucleus] (catalysed by PKM; PMID 22901803)
- H3 {P} [nucleus] stimulates [Gene transcription] [nucleus] (dashed line)
- STAT3 [nucleus] => STAT3 {P} [nucleus] (catalysed by PKM; PMID 22306293)
- STAT3 {P} [nucleus] stimulates [Gene transcription] [nucleus] (dashed line)
- H2AX [nucleus] => H2AX {P} [nucleus] (catalysed by PKM; PMID 29312595)
- H2AX {P} [nucleus] stimulates [Genomic instability] [nucleus] (dashed line)

Genes and proteins (14): SNAP23, PAK2, PKM, BUB3, PDK1, KHK, PRPS1, AKT1S1, MYL2, STAT3, BECN1, H2AX, PGK1, BCL2

Metabolites: Pyruvate, F1-P, 3-PG, 1,3-BPG, Fructose, Lactate, Glucose, PEP

Linked pathways: Genomic instability; Mitosis; Autophage; Exosome secretion; Mitochondrial pyruvate metabolism; Gene transcription; Cell invasion; Cytokinesis; Apoptosis; De Novo nucleic acid synthesis; mTOR1 activation
References:
- Li X et al. (2016) Fructokinase A acts as a protein kinase to promote nucleotide synthesis. Cell Cycle. PMID 27356213
- Yang W et al. (2015) Pyruvate kinase M2 at a glance. J Cell Sci. PMID 25770102
- Wei Y et al. (2017) Pyruvate kinase type M2 promotes tumour cell exosome release via phosphorylating synaptosome-associated protein 23. Nat Commun. PMID 28067230
- Li X et al. (2016) PGK1 is a new member of the protein kinome. Cell Cycle. PMID 27105392
- Li X et al. (2016) Mitochondria-Translocated PGK1 Functions as a Protein Kinase to Coordinate Glycolysis and the TCA Cycle in Tumorigenesis. Mol Cell. PMID 26942675
- Qian X et al. (2017) Phosphoglycerate Kinase 1 Phosphorylates Beclin1 to Induce Autophagy. Mol Cell. PMID 28238651
- He CL et al. (2016) Pyruvate Kinase M2 Activates mTORC1 by Phosphorylating AKT1S1. Sci Rep. PMID 26876154
- Li X et al. (2016) A splicing switch from ketohexokinase-C to ketohexokinase-A drives hepatocellular carcinoma formation. Nat Cell Biol. PMID 27088854
- Jiang Y et al. (2014) PKM2 phosphorylates MLC2 and regulates cytokinesis of tumour cells. Nat Commun. PMID 25412762
- Jiang Y et al. (2014) PKM2 regulates chromosome segregation and mitosis progression of tumor cells. Mol Cell. PMID 24316223
- Liang J et al. (2017) Mitochondrial PKM2 regulates oxidative stress-induced apoptosis by stabilizing Bcl2. Cell Res. PMID 28035139
- Gao X et al. (2012) Pyruvate kinase M2 regulates gene transcription by acting as a protein kinase. Mol Cell. PMID 22306293
- Xia L et al. (2017) Pyruvate kinase M2 phosphorylates H2AX and promotes genomic instability in human tumor cells. Oncotarget. PMID 29312595
- Yang W et al. (2012) PKM2 phosphorylates histone H3 and promotes gene transcription and tumorigenesis. Cell. PMID 22901803
- Cheng TY et al. (2018) Pyruvate kinase M2 promotes pancreatic ductal adenocarcinoma invasion and metastasis through phosphorylation and stabilization of PAK2 protein. Oncogene. PMID 29335522